FoF1-type ATP synthase in Pasteurella multocida sub multocida Pm70

Genome GCF_000006825.1 (Gammaproteobacteria); 9 of 12 orthologous groups present.

- AtpA, FoF1-type ATP synthase, alpha subunit (COG0056; EC 7.1.2.2): PM_RS07720 (WP_010907192.1, 513 aa)
- AtpD, FoF1-type ATP synthase, beta subunit (COG0055; EC 7.1.2.2): PM_RS07730 (WP_005724211.1, 457 aa)
- AtpG, FoF1-type ATP synthase, gamma subunit (COG0224; EC 7.1.2.2): PM_RS07725 (WP_005718053.1, 289 aa)
- AtpH, FoF1-type ATP synthase, delta subunit (COG0712; EC 7.1.2.2): PM_RS07715 (WP_005755067.1, 177 aa)
- AtpC, FoF1-type ATP synthase, epsilon subunit (COG0355; EC 7.1.2.2): PM_RS07735 (WP_005718055.1, 142 aa)
- AtpB, FoF1-type ATP synthase, membrane subunit a (COG0356; EC 7.1.2.2): PM_RS07700 (WP_005724193.1, 264 aa)
- AtpF, FoF1-type ATP synthase, membrane subunit b or b' (COG0711; EC 7.1.2.2): PM_RS07710 (WP_005718050.1, 156 aa)
- AtpE, FoF1-type ATP synthase, membrane subunit c/Archaeal/vacuolar-type H+-ATPase, subunit K (COG0636; EC 7.1.2.2): PM_RS07705 (WP_005718049.1, 84 aa)
- AtpI, FoF1-type ATP synthase accessory protein AtpI (COG3312; EC 7.1.2.2): PM_RS07695 (WP_010907191.1, 135 aa)
Not found in this genome: AtpZ (COG5336), Atp1 (COG5756), AtpR (COG5757)
